AMP biosynthesis via de novo pathway in Exilibacterium tricleocarpae

Class: Purine metabolism. Proteins placed by automatic annotation (unreviewed entries).

Sub-pathway: AMP from IMP
Step 1 of 2: adenylosuccinate synthase (EC 6.3.4.4). Genes: purA (FKG94_18215, A0A545T5Y3)
  IMP + L-aspartate + GTP = N(6)-(1,2-dicarboxyethyl)-AMP + GDP + phosphate + 2 H(+) [RHEA:15753]
Step 2 of 2: adenylosuccinate lyase (EC 4.3.2.2). Genes: purB (FKG94_17735, A0A545T8I9)
  (2S)-2-[5-amino-1-(5-phospho-beta-D-ribosyl)imidazole-4-carboxamido]succinate = 5-amino-1-(5-phospho-beta-D-ribosyl)imidazole-4-carboxamide + fumarate [RHEA:23920]
  N(6)-(1,2-dicarboxyethyl)-AMP = fumarate + AMP [RHEA:16853]
